# Pyrimidine metabolism - Streptomyces cavourensis
KEGG pathway scav00240
Organism: Streptomyces cavourensis (Prokaryotes > Bacteria > Actinomycetota > Streptomyces)
Genes are placed on KEGG's reference pathway by orthology. The organism may not use every step.
Class: Metabolism > Nucleotide metabolism

[Pyrimidine deoxyribonucleotide biosynthesis, UDP => dTTP (module M00938, complete in this genome)]
1. UDP => dUDP. dUDP + Thioredoxin disulfide + H2O <=> Thioredoxin + UDP (R02018, EC 1.17.4.1). Catalysed by ribonucleoside-diphosphate reductase alpha chain: CVT27_23325, CVT27_26280; ribonucleoside-diphosphate reductase beta chain: CVT27_23320.
2. dUDP <=> dUTP. ATP + dUDP <=> ADP + dUTP (R02331, EC 2.7.4.6). Catalysed by nucleoside-diphosphate kinase: CVT27_09620.
3. dUTP => dUMP. dUTP + H2O <=> dUMP + Diphosphate (R02100, EC 3.6.1.23). Catalysed by dUTP diphosphatase: CVT27_26585.
4. dUMP => dTMP. 5,10-Methylenetetrahydrofolate + dUMP + NADPH + H+ <=> Tetrahydrofolate + dTMP + NADP+ (R06613, EC 2.1.1.148). Catalysed by thymidylate synthase (FAD): CVT27_25945.
5. dTMP => dTDP. ATP + dTMP <=> ADP + dTDP (R02094, EC 2.7.4.9). Catalysed by dTMP kinase: CVT27_14260.
6. dTDP <=> dTTP. ATP + dTDP <=> ADP + dTTP (R02093, EC 2.7.4.6). Catalysed by nucleoside-diphosphate kinase: CVT27_09620.

[Pyrimidine ribonucleotide biosynthesis, UMP => UDP/UTP,CDP/CTP (module M00052, complete in this genome)]
1. UMP <=> UDP. ATP + UMP <=> ADP + UDP (R00158, EC 2.7.4.22). Catalysed by uridylate kinase: CVT27_25540.
2. UDP <=> UTP. ATP + UDP <=> ADP + UTP (R00156, EC 2.7.4.6). Catalysed by nucleoside-diphosphate kinase: CVT27_09620.
3. UTP => CTP. ATP + UTP + Ammonia <=> ADP + Orthophosphate + CTP (R00571, EC 6.3.4.2). Catalysed by CTP synthase: CVT27_05530. Alternatively: ATP + UTP + L-Glutamine + H2O <=> ADP + Orthophosphate + CTP + L-Glutamate (R00573, EC 6.3.4.2). Catalysed by CTP synthase: CVT27_05530.
4. CTP <=> CDP. ATP + CDP <=> ADP + CTP (R00570, EC 2.7.4.6). Catalysed by nucleoside-diphosphate kinase: CVT27_09620.

[Deoxyribonucleotide biosynthesis, ADP/GDP/CDP/UDP => dATP/dGTP/dCTP/dUTP (module M00053, complete in this genome)]
1. ADP => dADP. dADP + Thioredoxin disulfide + H2O <=> Thioredoxin + ADP (R02017, EC 1.17.4.1). Catalysed by ribonucleoside-diphosphate reductase alpha chain: CVT27_23325, CVT27_26280; ribonucleoside-diphosphate reductase beta chain: CVT27_23320.
2. dADP => dATP. ATP + dADP <=> ADP + dATP (R01137, EC 2.7.4.6). Catalysed by nucleoside-diphosphate kinase: CVT27_09620.
3. New starting compound: GDP => dGDP. dGDP + Thioredoxin disulfide + H2O <=> GDP + Thioredoxin (R02019, EC 1.17.4.1). Catalysed by ribonucleoside-diphosphate reductase alpha chain: CVT27_23325, CVT27_26280; ribonucleoside-diphosphate reductase beta chain: CVT27_23320.
4. dGDP => dGTP. ATP + dGDP <=> ADP + dGTP (R01857, EC 2.7.4.6). Catalysed by nucleoside-diphosphate kinase: CVT27_09620.
5. New starting compound: CDP => dCDP. dCDP + Thioredoxin disulfide + H2O <=> Thioredoxin + CDP (R02024, EC 1.17.4.1). Catalysed by ribonucleoside-diphosphate reductase alpha chain: CVT27_23325, CVT27_26280; ribonucleoside-diphosphate reductase beta chain: CVT27_23320.
6. dCDP <=> dCTP. ATP + dCDP <=> ADP + dCTP (R02326, EC 2.7.4.6). Catalysed by nucleoside-diphosphate kinase: CVT27_09620.
7. New starting compound: UDP => dUDP. Reaction R02018 (CVT27_23325, CVT27_26280, CVT27_23320), as in step 1 of module M00938.
8. dUDP <=> dUTP. Reaction R02331 (CVT27_09620), as in step 2 of module M00938.

[De novo pyrimidine biosynthesis, glutamine (+ PRPP) => UMP (module M00051, partly present)]
1. L-Glutamine => Carbamoyl phosphate. 2 ATP + L-Glutamine + HCO3- + H2O <=> 2 ADP + Orthophosphate + L-Glutamate + Carbamoyl phosphate (R00575, EC 6.3.5.5). Catalysed by carbamoyl-phosphate synthase large subunit: carB (CVT27_03960), carB (CVT27_26880); carbamoyl-phosphate synthase small subunit: CVT27_03965, CVT27_26875.
2. Carbamoyl phosphate => N-Carbamoyl-L-aspartate. Carbamoyl phosphate + L-Aspartate <=> Orthophosphate + N-Carbamoyl-L-aspartate (R01397, EC 2.1.3.2). Catalysed by aspartate carbamoyltransferase catalytic subunit: CVT27_03980.
3. N-Carbamoyl-L-aspartate <=> (S)-Dihydroorotate. (S)-Dihydroorotate + H2O <=> N-Carbamoyl-L-aspartate (R01993, EC 3.5.2.3). Catalysed by dihydroorotase: CVT27_03975.
4. (S)-Dihydroorotate <=> Orotate. (S)-Dihydroorotate + Quinone <=> Orotate + Hydroquinone (R01868, EC 1.3.5.2). Catalysed by dihydroorotate dehydrogenase: CVT27_03955.
5. Orotate + 5-Phospho-alpha-D-ribose 1-diphosphate <=> Orotidine 5'-phosphate. Orotidine 5'-phosphate + Diphosphate <=> Orotate + 5-Phospho-alpha-D-ribose 1-diphosphate (R01870, EC 2.4.2.10). Catalysed by orotate phosphoribosyltransferase: CVT27_14960.
6. Orotidine 5'-phosphate => UMP. Orotidine 5'-phosphate <=> UMP + CO2 (R00965, EC 4.1.1.23). Catalysed by orotidine-5'-phosphate decarboxylase: pyrF (CVT27_03950).

[Pyrimidine degradation, uracil => beta-alanine, thymine => 3-aminoisobutanoate (module M00046, partly present)]
1. Uracil <=> 5,6-Dihydrouracil. Reaction R00978 or R00977. No gene is listed for this step.
2. 5,6-Dihydrouracil <=> 3-Ureidopropionate. 5,6-Dihydrouracil + H2O <=> 3-Ureidopropionate (R02269, EC 3.5.2.2). Catalysed by dihydropyrimidinase: hydA (CVT27_28675).
3. 3-Ureidopropionate => beta-Alanine. 3-Ureidopropionate + H2O <=> beta-Alanine + CO2 + Ammonia (R00905, EC 3.5.1.6). Catalysed by beta-ureidopropionase: CVT27_28665; beta-ureidopropionase / N-carbamoyl-L-amino-acid hydrolase: CVT27_11900.
4. New starting compound: Thymine <=> (R)-5,6-Dihydrothymine. Reaction R01415 or R11026. No gene is listed for this step.
5. (R)-5,6-Dihydrothymine <=> (R)-3-Ureidoisobutyrate. (R)-5,6-Dihydrothymine + H2O <=> (R)-3-Ureidoisobutyrate (R03055, EC 3.5.2.2). Catalysed by dihydropyrimidinase: hydA.
6. (R)-3-Ureidoisobutyrate => (R)-3-Amino-2-methylpropanoate. (R)-3-Ureidoisobutyrate + H2O <=> (R)-3-Amino-2-methylpropanoate + CO2 + Ammonia (R04666, EC 3.5.1.6). Catalysed by beta-ureidopropionase: CVT27_28665; beta-ureidopropionase / N-carbamoyl-L-amino-acid hydrolase: CVT27_11900.

[Further reactions]
3-Oxopropanoate => 3-Hydroxypropanoate. 3-Hydroxypropanoate + NADP+ <=> 3-Oxopropanoate + NADPH + H+ (R09289, EC 1.1.1.-). Catalysed by 3-hydroxypropanoate dehydrogenase: CVT27_22385.
Uracil => UMP. UMP + Diphosphate <=> Uracil + 5-Phospho-alpha-D-ribose 1-diphosphate (R00966, EC 2.4.2.9). Catalysed by uracil phosphoribosyltransferase: CVT27_10950, CVT27_17180; pyrimidine operon attenuation protein / uracil phosphoribosyltransferase: CVT27_03985.
UMP => Uridine. UMP + H2O <=> Uridine + Orthophosphate (R00963, EC 3.1.3.5). Catalysed by 5'-nucleotidase: CVT27_17930; 5'-nucleotidase: CVT27_10735.
Uridine => UMP. ATP + Uridine <=> ADP + UMP (R00964, EC 2.7.1.48). Catalysed by uridine kinase: CVT27_21725.
Uracil <=> Pseudouridine 5'-phosphate. Uracil + D-Ribose 5-phosphate <=> Pseudouridine 5'-phosphate + H2O (R01055, EC 4.2.1.70). Catalysed by pseudouridylate synthase: CVT27_06430, CVT27_10970.
Uridine => UMP. UTP + Uridine <=> UDP + UMP (R00967). Catalysed by uridine kinase: CVT27_21725.
Uridine => UMP. GTP + Uridine <=> GDP + UMP (R00968, EC 2.7.1.48). Catalysed by uridine kinase: CVT27_21725.
Uridine => UMP. ITP + Uridine <=> IDP + UMP (R00970). Catalysed by uridine kinase: CVT27_21725.
Uridine => UMP. dGTP + Uridine <=> dGDP + UMP (R01880). Catalysed by uridine kinase: CVT27_21725.
Uridine => UMP. dTTP + Uridine <=> dTDP + UMP (R02097). Catalysed by uridine kinase: CVT27_21725.
Uridine => UMP. dCTP + Uridine <=> dCDP + UMP (R02327). Catalysed by uridine kinase: CVT27_21725.
Uridine => UMP. dUTP + Uridine <=> dUDP + UMP (R02332). Catalysed by uridine kinase: CVT27_21725.
dUMP => dUDP. ATP + dUMP <=> ADP + dUDP (R02098, EC 2.7.4.9). Catalysed by dTMP kinase: CVT27_14260.
dUMP => Deoxyuridine. dUMP + H2O <=> Deoxyuridine + Orthophosphate (R02102, EC 3.1.3.5). Catalysed by 5'-nucleotidase: CVT27_17930; 5'-nucleotidase: CVT27_10735.
Deoxyuridine => dUMP. ATP + Deoxyuridine <=> ADP + dUMP (R02099, EC 2.7.1.21). Catalysed by thymidine kinase: CVT27_26505.
Deoxyuridine <=> Uracil. Deoxyuridine + Orthophosphate <=> Uracil + 2-Deoxy-D-ribose 1-phosphate (R02484, EC 2.4.2.4). Catalysed by thymidine phosphorylase: CVT27_21620.
dTMP => Thymidine. dTMP + H2O <=> Thymidine + Orthophosphate (R01569, EC 3.1.3.5). Catalysed by 5'-nucleotidase: CVT27_17930; 5'-nucleotidase: CVT27_10735.
Thymidine => dTMP. ATP + Thymidine <=> ADP + dTMP (R01567, EC 2.7.1.21). Catalysed by thymidine kinase: CVT27_26505.
Thymidine <=> Thymine + 2-Deoxy-D-ribose 1-phosphate. Thymidine + Orthophosphate <=> Thymine + 2-Deoxy-D-ribose 1-phosphate (R01570, EC 2.4.2.4). Catalysed by thymidine phosphorylase: CVT27_21620.
dTTP => dTMP. dTTP + H2O <=> dTMP + Diphosphate (R11323, EC 3.6.1.-). Catalysed by nucleoside triphosphate pyrophosphatase: CVT27_21795.
UTP => UMP. UTP + H2O <=> UMP + Diphosphate (R00662, EC 3.6.1.-). Catalysed by nucleoside triphosphate pyrophosphatase: CVT27_21795.
CTP => CMP. CTP + H2O <=> CMP + Diphosphate (R00515, EC 3.6.1.-). Catalysed by nucleoside triphosphate pyrophosphatase: CVT27_21795.
Cytosine => Uracil. Cytosine + H2O <=> Uracil + Ammonia (R00974, EC 3.5.4.1). Catalysed by cytosine/creatinine deaminase: CVT27_20485.
Cytidine => CMP. ATP + Cytidine <=> ADP + CMP (R00513, EC 2.7.1.48). Catalysed by uridine kinase: CVT27_21725.
CMP => Cytidine. CMP + H2O <=> Cytidine + Orthophosphate (R00511, EC 3.1.3.5). Catalysed by 5'-nucleotidase: CVT27_17930; 5'-nucleotidase: CVT27_10735.
Cytidine => CMP. UTP + Cytidine <=> UDP + CMP (R00516). Catalysed by uridine kinase: CVT27_21725.
CMP <=> CDP. ATP + CMP <=> ADP + CDP (R00512, EC 2.7.4.25). Catalysed by CMP/dCMP kinase: CVT27_05440.
dCMP => Deoxycytidine. dCMP + H2O <=> Deoxycytidine + Orthophosphate (R01664, EC 3.1.3.5). Catalysed by 5'-nucleotidase: CVT27_17930; 5'-nucleotidase: CVT27_10735.
dCMP <=> dCDP. ATP + dCMP <=> ADP + dCDP (R01665, EC 2.7.4.25). Catalysed by CMP/dCMP kinase: CVT27_05440.
2'-Deoxy-5-hydroxymethylcytidine-5'-diphosphate => 2'-Deoxy-5-hydroxymethylcytidine-5'-triphosphate. 2'-Deoxy-5-hydroxymethylcytidine-5'-diphosphate + ATP <=> 2'-Deoxy-5-hydroxymethylcytidine-5'-triphosphate + ADP (R00139, EC 2.7.4.6). Catalysed by nucleoside-diphosphate kinase: CVT27_09620.
Deoxycytidine => Deoxyuridine. Deoxycytidine + H2O <=> Deoxyuridine + Ammonia (R02485, EC 3.5.4.5). Catalysed by cytidine deaminase: CVT27_21615.
dCTP => dUTP. dCTP + H2O <=> dUTP + Ammonia (R02325, EC 3.5.4.13). Catalysed by dCTP deaminase: CVT27_15075.
Cytidine => CMP. GTP + Cytidine <=> GDP + CMP (R00517, EC 2.7.1.48). Catalysed by uridine kinase: CVT27_21725.
Cytidine => CMP. dATP + Cytidine <=> dADP + CMP (R01548). Catalysed by uridine kinase: CVT27_21725.
Cytidine => Uridine. Cytidine + H2O <=> Uridine + Ammonia (R01878, EC 3.5.4.5). Catalysed by cytidine deaminase: CVT27_21615.
Cytidine => CMP. dGTP + Cytidine <=> dGDP + CMP (R02091). Catalysed by uridine kinase: CVT27_21725.
Cytidine => CMP. dCTP + Cytidine <=> dCDP + CMP (R02371). Catalysed by uridine kinase: CVT27_21725.
Cytidine => CMP. dUTP + Cytidine <=> dUDP + CMP (R02372). Catalysed by uridine kinase: CVT27_21725.
5-Methylcytosine => Thymine. 5-Methylcytosine + H2O <=> Thymine + Ammonia (R01411, EC 3.5.4.1). Catalysed by cytosine/creatinine deaminase: CVT27_20485.
2',3'-Cyclic UMP => 3'-UMP. 2',3'-Cyclic UMP + H2O <=> 3'-UMP (R03538, EC 3.1.4.16). Catalysed by 2',3'-cyclic-nucleotide 2'-phosphodiesterase / 3'-nucleotidase: CVT27_06615.
3'-UMP => Uridine. 3'-UMP + H2O <=> Uridine + Orthophosphate (R01877, EC 3.1.3.6). Catalysed by 2',3'-cyclic-nucleotide 2'-phosphodiesterase / 3'-nucleotidase: CVT27_06615.
2',3'-Cyclic CMP => 3'-CMP. 2',3'-Cyclic CMP + H2O <=> 3'-CMP (R03929, EC 3.1.4.16). Catalysed by 2',3'-cyclic-nucleotide 2'-phosphodiesterase / 3'-nucleotidase: CVT27_06615.
3'-CMP => Cytidine. 3'-CMP + H2O <=> Cytidine + Orthophosphate (R02370, EC 3.1.3.6). Catalysed by 2',3'-cyclic-nucleotide 2'-phosphodiesterase / 3'-nucleotidase: CVT27_06615.

[Compounds on the reference map, across all species]
UDP; DNA; RNA; CMP; CTP; L-Glutamine; UTP; Urea; beta-Alanine; UMP; Uracil; CDP; 5-Phospho-alpha-D-ribose 1-diphosphate; Carbamoyl phosphate; Thymine; Thymidine; 3-Oxopropanoate; dCMP; Orotate; Uridine; (S)-Dihydroorotate; dTDP; dTMP; dUMP; Cytosine; Malonate; 5,6-Dihydrouracil; N-Carbamoyl-L-aspartate; dCTP; dTTP; dUTP; Cytidine; Deoxyuridine; 2-Deoxy-D-ribose 1-phosphate; dCDP; Barbiturate; Deoxycytidine; 3',5'-Cyclic CMP; 3-Hydroxypropanoate; Orotidine 5'-phosphate; Pseudouridine 5'-phosphate; (R)-3-Amino-2-methylpropanoate; dUDP; 3'-UMP; Carbamate; Pseudouridine; Methylmalonate; 2',3'-Cyclic CMP; 2',3'-Cyclic UMP; 5-Methylcytosine; 3-Ureidopropionate; 5-Hydroxymethyldeoxycytidylate; 5-Methylbarbiturate; 3'-CMP; P1,P4-Bis(5'-uridyl) tetraphosphate; 2'-Deoxy-5-hydroxymethylcytidine-5'-diphosphate; 2'-Deoxy-5-hydroxymethylcytidine-5'-triphosphate; 3-Oxo-3-ureidopropanoate; (Z)-3-Ureidoacrylate peracid; (Z)-3-Peroxyaminoacrylate; Aminoacrylate; Ureidoacrylate; 3-Oxo-3-ureidoisobutyrate; (R)-5,6-Dihydrothymine; (R)-3-Ureidoisobutyrate; 3',5'-Cyclic UMP

[Modules complete in this genome]
Pyrimidine ribonucleotide biosynthesis, UMP => UDP/UTP,CDP/CTP (M00052)
Deoxyribonucleotide biosynthesis, ADP/GDP/CDP/UDP => dATP/dGTP/dCTP/dUTP (M00053)
Pyrimidine deoxyribonucleotide biosynthesis, UDP => dTTP (M00938)

[Related pathways]
Pentose phosphate pathway; Arginine biosynthesis; Alanine, aspartate and glutamate metabolism; Valine, leucine and isoleucine degradation; beta-Alanine metabolism
